# Terpenoid backbone biosynthesis - Sinorhizobium medicae
KEGG pathway smd00900
Organism: Sinorhizobium medicae (Prokaryotes > Bacteria > Alphaproteobacteria > Sinorhizobium)
The steps and any description are KEGG's general ones. This genome's genes are matched to them by orthology.
Class: Metabolism > Metabolism of terpenoids and polyketides

Terpenoids, also known as isoprenoids, are a large class of natural products consisting of isoprene (C5) units. There are two biosynthetic pathways, the mevalonate pathway and the non-mevalonate pathway or the MEP/DOXP pathway, for the terpenoid building blocks: isopentenyl diphosphate (IPP) and dimethylallyl diphosphate (DMAPP). The action of prenyltransferases then generates higher-order building blocks: geranyl diphosphate (GPP), farsenyl diphosphate (FPP), and geranylgeranyl diphosphate (GGPP), which are the precursors of monoterpenoids (C10), sesquiterpenoids (C15), and diterpenoids (C20), respectively. Condensation of these building blocks gives rise to the precursors of sterols (C30) and carotenoids (C40). The MEP/DOXP pathway is absent in higher animals and fungi, but in green plants the MEP/DOXP and mevalonate pathways co-exist in separate cellular compartments. The MEP/DOXP pathway, operating in the plastids, is responsible for the formation of essential oil monoterpenes and linalyl acetate, some sesquiterpenes, diterpenes, and carotenoids and phytol. The mevalonate pathway, operating in the cytosol, gives rise to triterpenes, sterols, and most sesquiterpenes.

C5 isoprenoid biosynthesis, non-mevalonate pathway (module M00096, partly present)
1) D-Glyceraldehyde 3-phosphate + Pyruvate <=> 1-Deoxy-D-xylulose 5-phosphate. Pyruvate + D-Glyceraldehyde 3-phosphate <=> 1-Deoxy-D-xylulose 5-phosphate + CO2 (R05636, EC 2.2.1.7). Catalysed by 1-deoxy-D-xylulose-5-phosphate synthase: Smed_0492.
2) 1-Deoxy-D-xylulose 5-phosphate => 2-C-Methyl-D-erythritol 4-phosphate. 2-C-Methyl-D-erythritol 4-phosphate + NADP+ <=> 1-Deoxy-D-xylulose 5-phosphate + NADPH + H+ (R05688, EC 1.1.1.267). Catalysed by 1-deoxy-D-xylulose-5-phosphate reductoisomerase: Smed_2879.
3) 2-C-Methyl-D-erythritol 4-phosphate => 4-(Cytidine 5'-diphospho)-2-C-methyl-D-erythritol. 2-C-Methyl-D-erythritol 4-phosphate + CTP <=> 4-(Cytidine 5'-diphospho)-2-C-methyl-D-erythritol + Diphosphate (R05633, EC 2.7.7.60). Catalysed by 2-C-methyl-D-erythritol 4-phosphate cytidylyltransferase / 2-C-methyl-D-erythritol 2,4-cyclodiphosphate synthase: Smed_1087.
4) 4-(Cytidine 5'-diphospho)-2-C-methyl-D-erythritol => 2-Phospho-4-(cytidine 5'-diphospho)-2-C-methyl-D-erythritol. 4-(Cytidine 5'-diphospho)-2-C-methyl-D-erythritol + ATP <=> 2-Phospho-4-(cytidine 5'-diphospho)-2-C-methyl-D-erythritol + ADP (R05634, EC 2.7.1.148). Catalysed by 4-diphosphocytidyl-2-C-methyl-D-erythritol kinase: Smed_0456.
5) 2-Phospho-4-(cytidine 5'-diphospho)-2-C-methyl-D-erythritol => 2-C-Methyl-D-erythritol 2,4-cyclodiphosphate. 2-Phospho-4-(cytidine 5'-diphospho)-2-C-methyl-D-erythritol <=> 2-C-Methyl-D-erythritol 2,4-cyclodiphosphate + CMP (R05637, EC 4.6.1.12). Catalysed by 2-C-methyl-D-erythritol 4-phosphate cytidylyltransferase / 2-C-methyl-D-erythritol 2,4-cyclodiphosphate synthase: Smed_1087.
6) 2-C-Methyl-D-erythritol 2,4-cyclodiphosphate => 1-Hydroxy-2-methyl-2-butenyl 4-diphosphate. 2-C-Methyl-D-erythritol 2,4-cyclodiphosphate + 2 Reduced ferredoxin <=> 1-Hydroxy-2-methyl-2-butenyl 4-diphosphate + H2O + 2 Oxidized ferredoxin (R08689, EC 1.17.7.1). Catalysed by (E)-4-hydroxy-3-methylbut-2-enyl-diphosphate synthase: Smed_3133. Alternatively: 1-Hydroxy-2-methyl-2-butenyl 4-diphosphate + H2O + Oxidized flavodoxin <=> 2-C-Methyl-D-erythritol 2,4-cyclodiphosphate + Reduced flavodoxin (R10859, EC 1.17.7.3). Catalysed by (E)-4-hydroxy-3-methylbut-2-enyl-diphosphate synthase: Smed_3133.
7) 1-Hydroxy-2-methyl-2-butenyl 4-diphosphate => Isopentenyl diphosphate. 1-Hydroxy-2-methyl-2-butenyl 4-diphosphate + 2 Reduced ferredoxin + 2 H+ <=> Isopentenyl diphosphate + 2 Oxidized ferredoxin + H2O (R05884, EC 1.17.7.4). Catalysed by 4-hydroxy-3-methylbut-2-en-1-yl diphosphate reductase: Smed_0527.
8) Isopentenyl diphosphate <=> Dimethylallyl diphosphate. Reaction R01123. No gene is listed for this step.

C10-C20 isoprenoid biosynthesis, bacteria (module M00364, partly present)
1) Dimethylallyl diphosphate + Isopentenyl diphosphate => Geranyl diphosphate. Dimethylallyl diphosphate + Isopentenyl diphosphate <=> Diphosphate + Geranyl diphosphate (R01658, EC 2.5.1.1). Catalysed by farnesyl diphosphate synthase: Smed_3122.
2) Geranyl diphosphate + Isopentenyl diphosphate => trans,trans-Farnesyl diphosphate. Geranyl diphosphate + Isopentenyl diphosphate <=> Diphosphate + trans,trans-Farnesyl diphosphate (R02003, EC 2.5.1.10). Catalysed by farnesyl diphosphate synthase: Smed_3122.
3) trans,trans-Farnesyl diphosphate + Isopentenyl diphosphate => Geranylgeranyl diphosphate. Reaction R02061. No gene is listed for this step.

Further reactions
- Acetyl-CoA <=> Acetoacetyl-CoA. 2 Acetyl-CoA <=> CoA + Acetoacetyl-CoA (R00238, EC 2.3.1.9). Catalysed by acetyl-CoA C-acetyltransferase: Smed_0145, Smed_3117, Smed_5096, Smed_1439, Smed_0499.
- trans-Anhydromevalonate 5-phosphate => Isopentenyl phosphate. trans-Anhydromevalonate 5-phosphate <=> Isopentenyl phosphate + CO2 (R12895, EC 4.1.1.126). Catalysed by flavin prenyltransferase: Smed_4000, Smed_6295.
- 1-Hydroxy-2-methyl-2-butenyl 4-diphosphate => Dimethylallyl diphosphate. Dimethylallyl diphosphate + 2 Oxidized ferredoxin + H2O <=> 1-Hydroxy-2-methyl-2-butenyl 4-diphosphate + 2 Reduced ferredoxin + 2 H+ (R08210, EC 1.17.7.4). Catalysed by 4-hydroxy-3-methylbut-2-en-1-yl diphosphate reductase: Smed_0527.
- trans,trans-Farnesyl diphosphate => di-trans,poly-cis-Undecaprenyl diphosphate. trans,trans-Farnesyl diphosphate + 8 Isopentenyl diphosphate <=> di-trans,poly-cis-Undecaprenyl diphosphate + 8 Diphosphate (R06447, EC 2.5.1.31). Catalysed by undecaprenyl diphosphate synthase: Smed_1135.
- trans,trans-Farnesyl diphosphate => all-trans-Octaprenyl diphosphate. trans,trans-Farnesyl diphosphate + 5 Isopentenyl diphosphate <=> all-trans-Octaprenyl diphosphate + 5 Diphosphate (R09248, EC 2.5.1.90). Catalysed by octaprenyl-diphosphate synthase: Smed_0458.

Compounds on the reference map, across all species
Pyruvate; Acetyl-CoA; D-Glyceraldehyde 3-phosphate; Isopentenyl diphosphate; Dimethylallyl diphosphate; Acetoacetyl-CoA; Geranyl diphosphate; Geranylgeranyl diphosphate; (S)-3-Hydroxy-3-methylglutaryl-CoA; (R)-Mevalonate; trans,trans-Farnesyl diphosphate; (R)-5-Phosphomevalonate; (2E,6E)-Farnesol; (R)-5-Diphosphomevalonate; all-trans-Hexaprenyl diphosphate; cis-1,4-Polyisoprene; 2-trans,6-trans-Farnesal; all-trans-Nonaprenyl diphosphate; all-trans-Octaprenyl diphosphate; all-trans-Heptaprenyl diphosphate; Protein C-terminal S-farnesyl-L-cysteine; di-trans,poly-cis-Undecaprenyl diphosphate; Protein C-terminal S-farnesyl-L-cysteine methyl ester; Phytyl diphosphate; ditrans,polycis-Polyprenyl diphosphate; Polyprenol; 2-C-Methyl-D-erythritol 4-phosphate; 4-(Cytidine 5'-diphospho)-2-C-methyl-D-erythritol; 2-Phospho-4-(cytidine 5'-diphospho)-2-C-methyl-D-erythritol; 1-Deoxy-D-xylulose 5-phosphate; 2-C-Methyl-D-erythritol 2,4-cyclodiphosphate; 1-Hydroxy-2-methyl-2-butenyl 4-diphosphate; Isoprene; 2-cis,6-trans-Farnesyl diphosphate; all-trans-Decaprenyl diphosphate; trans,octacis-Decaprenyl diphosphate; Farnesylcysteine; 2-cis,6-cis-Farnesyl diphosphate; tritrans,heptacis-Undecaprenyl diphosphate; trans,polycis-Polyprenyl diphosphate; S-Farnesyl protein; trans,trans-Farnesyl phosphate; Isopentenyl phosphate; (R)-Mevalonate 3-phosphate; (R)-Mevalonate 3,5-bisphosphate; trans-Anhydromevalonate 5-phosphate

Related pathways
- Glycolysis / Gluconeogenesis; Ubiquinone and other terpenoid-quinone biosynthesis; Cysteine and methionine metabolism; Carotenoid biosynthesis
